Glycine biosynthesis in Ereboglobus luteus

Class: Amino-acid biosynthesis. Proteins placed by automatic annotation (unreviewed entries).

Sub-pathway: glycine from L-serine
Step 1 of 1: glycine hydroxymethyltransferase (EC 2.1.2.1). Genes: glyA (CKA38_11440, A0A2U8E4K5)
  (6R)-5,10-methylene-5,6,7,8-tetrahydrofolate + glycine + H2O = (6S)-5,6,7,8-tetrahydrofolate + L-serine [RHEA:15481]
